Organism: Vanilla planifolia
Source: MapMan bin assignment (PLAZA 5.0)

Genes assigned to this bin (6):
HPP92_002472, HPP92_007376, HPP92_015044, HPP92_017718, HPP92_022368, HPP92_023751

MapMan bin: Protein homeostasis > protein quality control > cytosolic  Hsp70 chaperone system > nucleotide exchange factor (BAG)
Identifier: 19.1.5.4
Parent bin: Protein homeostasis > protein quality control > cytosolic  Hsp70 chaperone system
